Heme A biosynthesis in Bacillus yapensis

Class: Porphyrin-containing compound metabolism. Proteins placed by automatic annotation (unreviewed entries).

Sub-pathway: heme A from heme O
Step 1 of 1: heme a synthase (EC 1.17.99.9). Genes: ctaA (EKG37_09620, A0A431WAE5)
  Fe(II)-heme o + 2 A + H2O = Fe(II)-heme a + 2 AH2 [RHEA:63388]
